# Multi-process regulation > SnRK1-kinase regulatory system > SnRK1 protein kinase complex > regulatory subunit gamma

Organism: Carpinus fangiana
Source: MapMan bin assignment (PLAZA 5.0)

Genes assigned to this bin (2):
- Cfa009018
- Cfa018831

Identifier: 27.3.1.3
Parent bin: Multi-process regulation > SnRK1-kinase regulatory system > SnRK1 protein kinase complex
